Non-phosphorylated Entner-Doudoroff pathway in Ignavibacterium album JCM 16511

Genome GCF_000258405.1 (Other_Bacteria); 5 of 11 orthologous groups present.

- Gdh, Glucose 1-dehydrogenase (COG1063; EC 1.1.1.47): IALB_RS13535 (WP_014561578.1, 344 aa)
  (1) D-glucose + NADP(+) = D-glucono-1,5-lactone + NADPH + H(+). (2) D-glucose + NAD(+) = D-glucono-1,5-lactone + NADH + H(+)
- Gad, Gluconate dehydratase (COG4948; EC 4.2.1.39): IALB_RS06380 (WP_014560162.1, 375 aa), IALB_RS14360 (WP_014561743.1, 369 aa)
  D-gluconate = 2-dehydro-3-deoxy-D-gluconate + H2O
- CutA, Glyceraldehyde dehydrogenase large chain (COG1529; EC 1.2.99.8): IALB_RS12755 (WP_014561418.1, 701 aa)
  D-glyceraldehyde + A + H2O = (R)-glycerate + AH2 + H(+)
- CutC, Glyceraldehyde dehydrogenase small chain (COG2080; EC 1.2.99.8): IALB_RS12760 (WP_014561419.1, 150 aa)
  D-glyceraldehyde + A + H2O = (R)-glycerate + AH2 + H(+)
- GarK, Glycerate 2-kinase (COG1929; EC 2.7.1.165): IALB_RS06225 (WP_014560131.1, 396 aa)
  (R)-glycerate + ATP = (2R)-2-phosphoglycerate + ADP + H(+)
Not found in this genome: Gld (COG2303), Gnl (COG3386), GntK (COG3265), GntF (COG1070), CutB (COG1319), GckA (COG2379)
